Pathway: Pantothenate and CoA biosynthesis - Burkholderia oklahomensis EO147
KEGG pathway bok00770
Organism: Burkholderia oklahomensis EO147 (Prokaryotes > Bacteria > Betaproteobacteria > Burkholderia)
The steps and any description are KEGG's general ones. This genome's genes are matched to them by orthology.
Class: Metabolism > Metabolism of cofactors and vitamins

Pantothenate biosynthesis, valine/L-aspartate => pantothenate (module M00119, complete in this genome)
1) L-Valine <=> 3-Methyl-2-oxobutanoic acid. L-Valine + 2-Oxoglutarate <=> 3-Methyl-2-oxobutanoic acid + L-Glutamate (R01214, EC 2.6.1.42). Catalysed by branched-chain amino acid aminotransferase: ilvE (DM82_186), ilvE (DM82_6082).
2) 3-Methyl-2-oxobutanoic acid => 2-Dehydropantoate. 5,10-Methylenetetrahydrofolate + 3-Methyl-2-oxobutanoic acid + H2O <=> Tetrahydrofolate + 2-Dehydropantoate (R01226, EC 2.1.2.11). Catalysed by 3-methyl-2-oxobutanoate hydroxymethyltransferase: panB (DM82_2494).
3) 2-Dehydropantoate <=> (R)-Pantoate. (R)-Pantoate + NADP+ <=> 2-Dehydropantoate + NADPH + H+ (R02472, EC 1.1.1.169). Catalysed by 2-dehydropantoate 2-reductase: DM82_274, DM82_233, DM82_1623.
4) New starting compound: L-Aspartate => beta-Alanine. L-Aspartate <=> beta-Alanine + CO2 (R00489, EC 4.1.1.11). Catalysed by aspartate 1-decarboxylase: panD (DM82_423).
5) (R)-Pantoate + beta-Alanine => Pantothenate. ATP + (R)-Pantoate + beta-Alanine <=> AMP + Diphosphate + Pantothenate (R02473, EC 6.3.2.1). Catalysed by pantoate--beta-alanine ligase: panC (DM82_424).

Coenzyme A biosynthesis, pantothenate => CoA (module M00120, complete in this genome)
1) Pantothenate => D-4'-Phosphopantothenate. ATP + Pantothenate <=> ADP + D-4'-Phosphopantothenate (R03018, EC 2.7.1.33). Catalysed by type III pantothenate kinase: coaX (DM82_3610).
2) D-4'-Phosphopantothenate => (R)-4'-Phosphopantothenoyl-L-cysteine. CTP + D-4'-Phosphopantothenate + L-Cysteine <=> CMP + Diphosphate + (R)-4'-Phosphopantothenoyl-L-cysteine (R04231, EC 6.3.2.5). Catalysed by phosphopantothenoylcysteine decarboxylase / phosphopantothenate---cysteine ligase: coaBC (DM82_295).
3) (R)-4'-Phosphopantothenoyl-L-cysteine => Pantetheine 4'-phosphate. (R)-4'-Phosphopantothenoyl-L-cysteine <=> Pantetheine 4'-phosphate + CO2 (R03269, EC 4.1.1.36). Catalysed by phosphopantothenoylcysteine decarboxylase / phosphopantothenate---cysteine ligase: coaBC.
4) Pantetheine 4'-phosphate <=> Dephospho-CoA. ATP + Pantetheine 4'-phosphate <=> Diphosphate + Dephospho-CoA (R03035, EC 2.7.7.3). Catalysed by pantetheine-phosphate adenylyltransferase: coaD (DM82_3731).
5) Dephospho-CoA => CoA. ATP + Dephospho-CoA <=> ADP + CoA (R00130, EC 2.7.1.24). Catalysed by dephospho-CoA kinase: coaE (DM82_2677).

Further reactions
  3-Aminopropanal => beta-Alanine. 3-Aminopropanal + NAD+ + H2O <=> beta-Alanine + NADH + H+ (R00904, EC 1.2.1.3). Catalysed by aldehyde dehydrogenase (NAD+): DM82_450, DM82_1437.
  CoA + Apo-[acyl-carrier protein] => Acyl-carrier protein + Adenosine 3',5'-bisphosphate. CoA + Apo-[acyl-carrier protein] <=> Adenosine 3',5'-bisphosphate + Acyl-carrier protein (R01625, EC 2.7.8.7, 2.7.8.-). Catalysed by holo-[acyl-carrier protein] synthase: acpS (DM82_2045); 4'-phosphopantetheinyl transferase: DM82_1960, DM82_4066.
  Pyruvate => (S)-2-Acetolactate. (S)-2-Acetolactate + CO2 <=> 2 Pyruvate (R00226, EC 2.2.1.6). Catalysed by acetolactate synthase I/II/III large subunit: DM82_3092, DM82_4491, DM82_5075, DM82_6168, ilvB (DM82_609); acetolactate synthase I/III small subunit: ilvN (DM82_610).
  (S)-2-Acetolactate => (R)-2,3-Dihydroxy-3-methylbutanoate. (R)-2,3-Dihydroxy-3-methylbutanoate + NADP+ <=> (S)-2-Acetolactate + NADPH + H+ (R04439, EC 1.1.1.86). Catalysed by ketol-acid reductoisomerase: DM82_4310, ilvC (DM82_611).
  (R)-2,3-Dihydroxy-3-methylbutanoate => 3-Methyl-2-oxobutanoic acid. (R)-2,3-Dihydroxy-3-methylbutanoate <=> 3-Methyl-2-oxobutanoic acid + H2O (R04441, EC 4.2.1.9). Catalysed by dihydroxy-acid dehydratase: ilvD (DM82_402).
  3-Ureidopropionate => beta-Alanine. 3-Ureidopropionate + H2O <=> beta-Alanine + CO2 + Ammonia (R00905, EC 3.5.1.6). Catalysed by beta-ureidopropionase / N-carbamoyl-L-amino-acid hydrolase: DM82_503, DM82_4900, DM82_5032.
  Pantetheine => Pantetheine 4'-phosphate. ATP + Pantetheine <=> ADP + Pantetheine 4'-phosphate (R02971, EC 2.7.1.33). Catalysed by type III pantothenate kinase: coaX.
  N-((R)-Pantothenoyl)-L-cysteine => (R)-4'-Phosphopantothenoyl-L-cysteine. ATP + N-((R)-Pantothenoyl)-L-cysteine <=> ADP + (R)-4'-Phosphopantothenoyl-L-cysteine (R04391, EC 2.7.1.33). Catalysed by type III pantothenate kinase: coaX.

Modules complete in this genome
  Valine/isoleucine biosynthesis, pyruvate => valine / 2-oxobutanoate => isoleucine (M00019)
  Pantothenate biosynthesis, valine/L-aspartate => pantothenate (M00119)
  Coenzyme A biosynthesis, pantothenate => CoA (M00120)
